XMP biosynthesis via salvage pathway in Alloscardovia theropitheci

Class: Purine metabolism. Proteins placed by automatic annotation (unreviewed entries).

Sub-pathway: XMP from xanthine
Step 1 of 1: xanthine phosphoribosyltransferase (EC 2.4.2.22). Genes: xpt (EJ419_00155, A0A4R0QRR8)
  XMP + diphosphate = xanthine + 5-phospho-alpha-D-ribose 1-diphosphate [RHEA:10800]
